Organism: Lonicera japonica
Source: MapMan bin assignment (PLAZA 5.0)

Genes assigned to this bin (2):
- Lj6C598G4
- Lj3C740T16

MapMan bin: Lipid metabolism > lipid degradation > fatty acid degradation > peroxisomal long-chain acyl-CoA synthetase (LACS6/7)
Identifier: 5.7.3.1
Parent bin: Lipid metabolism > lipid degradation > fatty acid degradation
